Organism: Phocaeicola salanitronis DSM 18170. Proteins placed by automatic annotation (unreviewed entries).

Member: thymidylate synthase (EC 2.1.1.45). Genes: thyA (Bacsa_1258, F0R725)
  dUMP + (6R)-5,10-methylene-5,6,7,8-tetrahydrofolate = 7,8-dihydrofolate + dTMP [RHEA:12104]

Pathway: dTTP biosynthesis (pyrimidine metabolism) in Phocaeicola salanitronis DSM 18170.
